# Colletotrichum destructivum CBS 520.97

Carbohydrate-active enzymes of this genome, by CAZy family (locus or protein name [GenBank protein]).
Taxonomy ID: 34406
Lineage: cellular organisms; Eukaryota; Opisthokonta; Fungi; Dikarya; Ascomycota; saccharomyceta; Pezizomycotina; leotiomyceta; sordariomyceta; Sordariomycetes; Hypocreomycetidae; Glomerellales; Glomerellaceae; Colletotrichum; species complex; Colletotrichum destructivum
Glycoside Hydrolases (GH) in 352 proteins; GlycosylTransferases (GT) in 124 proteins; Polysaccharide Lyases (PL) in 49 proteins; Carbohydrate Esterases (CE) in 55 proteins; Auxiliary Activitys (AA) in 118 proteins; Carbohydrate-Binding Modules (CBM) in 96 proteins

GH1 (3): CDEST_09349 (fragment) [WQF84335.1]; CDEST_01732 [WQF76718.1]; CDEST_00893 [WQF75879.1]
GH2 (8): CDEST_13294 [WQF88280.1]; CDEST_11859 [WQF86845.1]; CDEST_10681 [WQF85667.1]; CDEST_04145 [WQF79131.1]; CDEST_04129 [WQF79115.1]; CDEST_04469 [WQF79455.1]; CDEST_09632 [WQF84618.1]; CDEST_08678 [WQF83664.1]
GH3 (29): CDEST_14100 [WQF89086.1]; CDEST_14917 [WQF89903.1]; CDEST_13174 [WQF88160.1]; CDEST_14858 [WQF89844.1]; CDEST_14273 [WQF89259.1]; CDEST_15113 [WQF90099.1]; CDEST_06066 [WQF81052.1]; CDEST_05883 [WQF80869.1]; CDEST_07214 [WQF82200.1]; CDEST_07660 [WQF82646.1]; CDEST_12082 [WQF87068.1]; CDEST_10856 [WQF85842.1]; CDEST_10542 [WQF85528.1]; CDEST_10914 [WQF85900.1]; CDEST_10546 [WQF85532.1]; CDEST_12391 [WQF87377.1]; CDEST_03112 [WQF78098.1]; CDEST_04573 [WQF79559.1]; CDEST_03953 [WQF78939.1]; CDEST_04053 [WQF79039.1]; CDEST_09149 [WQF84135.1]; CDEST_08787 [WQF83773.1]; CDEST_09411 [WQF84397.1]; CDEST_08785 [WQF83771.1]; CDEST_08684 [WQF83670.1]; CDEST_01791 [WQF76777.1]; CDEST_02432 [WQF77418.1]; CDEST_02184 [WQF77170.1]; CDEST_02487 [WQF77473.1]
GH5 (16): CDEST_07067 [WQF82053.1]; CDEST_05632 [WQF80618.1]; CDEST_07547 [WQF82533.1]; CDEST_05766 [WQF80752.1]; CDEST_12091 [WQF87077.1]; CDEST_03627 [WQF78613.1]; CDEST_03233 [WQF78219.1]; CDEST_04521 [WQF79507.1]; CDEST_10231 [WQF85217.1]; CDEST_08768 [WQF83754.1]; CDEST_10351 [WQF85337.1]; CDEST_07849 [WQF82835.1]; CDEST_00776 [WQF75762.1]; CDEST_01459 [WQF76445.1]; CDEST_02544 [WQF77530.1]; CDEST_00557 [WQF75543.1]
GH6 (2): CDEST_14935 [WQF89921.1]; CDEST_11925 [WQF86911.1]
GH7 (6): CDEST_06105 [WQF81091.1]; CDEST_12579 [WQF87565.1]; CDEST_03975 [WQF78961.1]; CDEST_08712 [WQF83698.1]; CDEST_09485 [WQF84471.1]; CDEST_02297 [WQF77283.1]
GH7+CBM1 (1): CDEST_02381 [WQF77367.1]
GH10 (5): CDEST_13458 [WQF88444.1]; CDEST_07003 [WQF81989.1]; CDEST_05833 [WQF80819.1]; CDEST_10520 [WQF85506.1]; CDEST_01603 [WQF76589.1]
GH10+CBM1 (3): CDEST_13539 [WQF88525.1]; CDEST_00136 [WQF75122.1]; CDEST_02492 [WQF77478.1]
GH11 (3): CDEST_04000 [WQF78986.1]; CDEST_10299 [WQF85285.1]; CDEST_08734 [WQF83720.1]
GH12 (7): CDEST_14289 [WQF89275.1]; CDEST_07352 [WQF82338.1]; CDEST_12667 [WQF87653.1]; CDEST_03747 [WQF78733.1]; CDEST_10305 [WQF85291.1]; CDEST_08392 [WQF83378.1]; CDEST_09780 [WQF84766.1]
GH13 (9): CDEST_15002 [WQF89988.1]; CDEST_13188 [WQF88174.1]; CDEST_07356 [WQF82342.1]; CDEST_11866 [WQF86852.1]; CDEST_02665 [WQF77651.1]; CDEST_02800 [WQF77786.1]; CDEST_08900 [WQF83886.1]; CDEST_00434 [WQF75420.1]; CDEST_00484 [WQF75470.1]
GH13+GH133 (1): CDEST_09502 [WQF84488.1]
GH13+GT5 (2): CDEST_11318 [WQF86304.1]; CDEST_08901 [WQF83887.1]
GH15 (1): CDEST_02795 [WQF77781.1]
GH15+CBM20 (2): CDEST_06700 [WQF81686.1]; CDEST_08432 [WQF83418.1]
GH16 (23): CDEST_14110 [WQF89096.1]; CDEST_13031 [WQF88017.1]; CDEST_14303 [WQF89289.1]; CDEST_13663 [WQF88649.1]; CDEST_07656 [WQF82642.1]; CDEST_07637 [WQF82623.1]; CDEST_06257 [WQF81243.1]; CDEST_07613 [WQF82599.1]; CDEST_11174 [WQF86160.1]; CDEST_10837 [WQF85823.1]; CDEST_02696 [WQF77682.1]; CDEST_03692 [WQF78678.1]; CDEST_04355 [WQF79341.1]; CDEST_04868 [WQF79854.1]; CDEST_05185 [WQF80171.1]; CDEST_02720 [WQF77706.1]; CDEST_09752 [WQF84738.1]; CDEST_09145 [WQF84131.1]; CDEST_01406 [WQF76392.1]; CDEST_00293 [WQF75279.1]; CDEST_00798 [WQF75784.1]; CDEST_02448 [WQF77434.1]; CDEST_01190 [WQF76176.1]
GH17 (8): CDEST_14530 [WQF89516.1]; CDEST_14374 [WQF89360.1]; CDEST_05337 [WQF80323.1]; CDEST_10820 [WQF85806.1]; CDEST_03193 [WQF78179.1]; CDEST_04392 [WQF79378.1]; CDEST_10159 [WQF85145.1]; CDEST_00096 [WQF75082.1]
GH18 (16): CDEST_15403 (fragment) [WQF90389.1]; CDEST_15496 (fragment) [WQF90482.1]; CDEST_07185 [WQF82171.1]; CDEST_12553 [WQF87539.1]; CDEST_12890 [WQF87876.1]; CDEST_03783 [WQF78769.1]; CDEST_04448 (fragment) [WQF79434.1]; CDEST_04603 [WQF79589.1]; CDEST_04449 (fragment) [WQF79435.1]; CDEST_04359 [WQF79345.1]; CDEST_02803 [WQF77789.1]; CDEST_10266 [WQF85252.1]; CDEST_08147 [WQF83133.1]; CDEST_08708 [WQF83694.1]; CDEST_00128 [WQF75114.1]; CDEST_00238 [WQF75224.1]
GH18+CBM18 (1): CDEST_03545 [WQF78531.1]
GH18+CBM18+CBM18 (1): CDEST_12575 [WQF87561.1]
GH20 (3): CDEST_14941 [WQF89927.1]; CDEST_07524 [WQF82510.1]; CDEST_02693 [WQF77679.1]
GH27 (2): CDEST_05896 [WQF80882.1]; CDEST_04375 [WQF79361.1]
GH27+CBMnc (1): CDEST_12768 [WQF87754.1]
GH28 (15): CDEST_13275 [WQF88261.1]; CDEST_14949 [WQF89935.1]; CDEST_06234 [WQF81220.1]; CDEST_05962 [WQF80948.1]; CDEST_12076 [WQF87062.1]; CDEST_12901 [WQF87887.1]; CDEST_10618 [WQF85604.1]; CDEST_12031 [WQF87017.1]; CDEST_03548 [WQF78534.1]; CDEST_04330 [WQF79316.1]; CDEST_08080 [WQF83066.1]; CDEST_07945 [WQF82931.1]; CDEST_01544 [WQF76530.1]; CDEST_01756 [WQF76742.1]; CDEST_00100 [WQF75086.1]
GH29 (1): CDEST_02371 [WQF77357.1]
GH30 (2): CDEST_11444 [WQF86430.1]; CDEST_02552 [WQF77538.1]
GH31 (8): CDEST_14190 [WQF89176.1]; CDEST_14086 [WQF89072.1]; CDEST_10496 [WQF85482.1]; CDEST_12549 [WQF87535.1]; CDEST_04399 [WQF79385.1]; CDEST_10277 [WQF85263.1]; CDEST_08786 [WQF83772.1]; CDEST_01553 [WQF76539.1]
GH32 (2): CDEST_06120 [WQF81106.1]; CDEST_03517 [WQF78503.1]
GH33 (1): CDEST_07179 [WQF82165.1]
GH35 (4): CDEST_07155 [WQF82141.1]; CDEST_08322 [WQF83308.1]; CDEST_08275 [WQF83261.1]; CDEST_02423 [WQF77409.1]
GH36 (2): CDEST_12283 [WQF87269.1]; CDEST_01826 [WQF76812.1]
GH37 (2): CDEST_13626 [WQF88612.1]; CDEST_03338 [WQF78324.1]
GH38 (1): CDEST_02875 [WQF77861.1]
GH43 (9): CDEST_13447 [WQF88433.1]; CDEST_14647 [WQF89633.1]; CDEST_15051 [WQF90037.1]; CDEST_07523 [WQF82509.1]; CDEST_06232 [WQF81218.1]; CDEST_11779 [WQF86765.1]; CDEST_12896 [WQF87882.1]; CDEST_04807 [WQF79793.1]; CDEST_00391 [WQF75377.1]
GH43+CBM35 (4): CDEST_14087 [WQF89073.1]; CDEST_06235 [WQF81221.1]; CDEST_12619 [WQF87605.1]; CDEST_01806 [WQF76792.1]
GH43+CBM91 (8): CDEST_14947 [WQF89933.1]; CDEST_12860 [WQF87846.1]; CDEST_03890 [WQF78876.1]; CDEST_02418 [WQF77404.1]; CDEST_02235 [WQF77221.1]; CDEST_00442 [WQF75428.1]; CDEST_02277 [WQF77263.1]; CDEST_01678 [WQF76664.1]
GH43+CBMnc (2): CDEST_07138 [WQF82124.1]; CDEST_11273 [WQF86259.1]
GH43+GH43 (1): CDEST_04003 [WQF78989.1]
GH45 (1): CDEST_14118 [WQF89104.1]
GH47 (11): CDEST_13801 [WQF88787.1]; CDEST_05642 [WQF80628.1]; CDEST_06936 [WQF81922.1]; CDEST_05252 [WQF80238.1]; CDEST_12296 [WQF87282.1]; CDEST_11210 [WQF86196.1]; CDEST_12305 [WQF87291.1]; CDEST_03291 [WQF78277.1]; CDEST_03625 [WQF78611.1]; CDEST_04021 [WQF79007.1]; CDEST_07909 [WQF82895.1]
GH51 (2): CDEST_04022 [WQF79008.1]; CDEST_09625 [WQF84611.1]
GH53 (2): CDEST_09896 [WQF84882.1]; CDEST_02217 [WQF77203.1]
GH55 (3): CDEST_13573 [WQF88559.1]; CDEST_07704 [WQF82690.1]; CDEST_01798 [WQF76784.1]
GH62 (1): CDEST_02553 [WQF77539.1]
GH63 (1): CDEST_11564 [WQF86550.1]
GH64 (1): CDEST_00797 [WQF75783.1]
GH65+CBM32 (1): CDEST_15319 [WQF90305.1]
GH67 (1): CDEST_03330 [WQF78316.1]
GH71 (3): CDEST_07417 [WQF82403.1]; CDEST_07109 [WQF82095.1]; CDEST_04070 (fragment) [WQF79056.1]
GH71+CBM24+CBM24 (1): CDEST_09484 (fragment) [WQF84470.1]
GH71+CBM24+CBM24+CBM24 (2): CDEST_04069 (fragment) [WQF79055.1]; CDEST_09031 [WQF84017.1]
GH71+CBM24+CBM24+CBM24+CBM24 (1): CDEST_12636 [WQF87622.1]
GH72 (4): CDEST_13615 [WQF88601.1]; CDEST_07459 [WQF82445.1]; CDEST_06845 [WQF81831.1]; CDEST_10530 [WQF85516.1]
GH72+CBM43 (1): CDEST_15146 [WQF90132.1]
GH74 (1): CDEST_03861 [WQF78847.1]
GH74+CBM1 (1): CDEST_13299 [WQF88285.1]
GH75 (1): CDEST_00117 [WQF75103.1]
GH76 (9): CDEST_13430 [WQF88416.1]; CDEST_05609 [WQF80595.1]; CDEST_05381 [WQF80367.1]; CDEST_11782 [WQF86768.1]; CDEST_04711 [WQF79697.1]; CDEST_07844 [WQF82830.1]; CDEST_09470 [WQF84456.1]; CDEST_08536 [WQF83522.1]; CDEST_02575 [WQF77561.1]
GH78 (12): CDEST_14754 [WQF89740.1]; CDEST_14353 [WQF89339.1]; CDEST_07358 [WQF82344.1]; CDEST_05961 [WQF80947.1]; CDEST_10765 [WQF85751.1]; CDEST_03993 [WQF78979.1]; CDEST_04992 [WQF79978.1]; CDEST_03791 [WQF78777.1]; CDEST_04307 [WQF79293.1]; CDEST_04088 [WQF79074.1]; CDEST_00198 [WQF75184.1]; CDEST_02185 [WQF77171.1]
GH79 (3): CDEST_14415 [WQF89401.1]; CDEST_10490 [WQF85476.1]; CDEST_12118 [WQF87104.1]
GH81 (2): CDEST_08840 [WQF83826.1]; CDEST_01481 [WQF76467.1]
GH88 (2): CDEST_13330 [WQF88316.1]; CDEST_12758 [WQF87744.1]
GH92 (5): CDEST_07382 [WQF82368.1]; CDEST_07203 [WQF82189.1]; CDEST_11163 (fragment) [WQF86149.1]; CDEST_11132 [WQF86118.1]; CDEST_08475 [WQF83461.1]
GH93 (2): CDEST_07156 [WQF82142.1]; CDEST_12594 [WQF87580.1]
GH95 (2): CDEST_11043 [WQF86029.1]; CDEST_01671 [WQF76657.1]
GH105 (6): CDEST_07111 [WQF82097.1]; CDEST_06944 [WQF81930.1]; CDEST_07667 [WQF82653.1]; CDEST_07246 [WQF82232.1]; CDEST_12645 [WQF87631.1]; CDEST_04173 [WQF79159.1]
GH106 (1): CDEST_01507 [WQF76493.1]
GH114 (1): CDEST_03319 (fragment) [WQF78305.1]
GH115 (3): CDEST_14786 [WQF89772.1]; CDEST_04358 [WQF79344.1]; CDEST_09218 [WQF84204.1]
GH125 (3): CDEST_05510 [WQF80496.1]; CDEST_12010 [WQF86996.1]; CDEST_11133 [WQF86119.1]
GH127 (1): CDEST_13548 [WQF88534.1]
GH128 (6): CDEST_15491 [WQF90477.1]; CDEST_15398 [WQF90384.1]; CDEST_05900 [WQF80886.1]; CDEST_05565 [WQF80551.1]; CDEST_06410 [WQF81396.1]; CDEST_08649 [WQF83635.1]
GH131 (2): CDEST_09304 [WQF84290.1]; CDEST_00548 [WQF75534.1]
GH132 (2): CDEST_05255 [WQF80241.1]; CDEST_03316 [WQF78302.1]
GH135 (1): CDEST_04496 [WQF79482.1]
GH142 (1): CDEST_04252 [WQF79238.1]
GH146 (1): CDEST_14300 [WQF89286.1]
GH152 (2): CDEST_15504 [WQF90490.1]; CDEST_07814 [WQF82800.1]
GH154 (3): CDEST_13141 [WQF88127.1]; CDEST_11554 [WQF86540.1]; CDEST_12755 [WQF87741.1]
GH172 (1): CDEST_07261 [WQF82247.1]
GHnc (11): CDEST_13378 [WQF88364.1]; CDEST_06179 [WQF81165.1]; CDEST_06436 [WQF81422.1]; CDEST_05893 [WQF80879.1]; CDEST_06073 [WQF81059.1]; CDEST_10628 [WQF85614.1]; CDEST_11483 [WQF86469.1]; CDEST_12415 [WQF87401.1]; CDEST_09591 [WQF84577.1]; CDEST_09800 [WQF84786.1]; CDEST_02221 [WQF77207.1]
GT1 (25): CDEST_14044 (fragment) [WQF89030.1]; CDEST_13908 [WQF88894.1]; CDEST_13069 [WQF88055.1]; CDEST_15219 [WQF90205.1]; CDEST_05668 [WQF80654.1]; CDEST_07484 [WQF82470.1]; CDEST_05836 [WQF80822.1]; CDEST_07274 [WQF82260.1]; CDEST_10860 [WQF85846.1]; CDEST_12367 [WQF87353.1]; CDEST_10733 [WQF85719.1]; CDEST_13012 [WQF87998.1]; CDEST_03979 [WQF78965.1]; CDEST_03990 [WQF78976.1]; CDEST_03816 [WQF78802.1]; CDEST_04055 (fragment) [WQF79041.1]; CDEST_04054 (fragment) [WQF79040.1]; CDEST_09133 [WQF84119.1]; CDEST_09735 [WQF84721.1]; CDEST_08992 [WQF83978.1]; CDEST_09451 [WQF84437.1]; CDEST_09792 [WQF84778.1]; CDEST_07961 [WQF82947.1]; CDEST_02370 [WQF77356.1]; CDEST_00688 [WQF75674.1]
GT2 (19): CDEST_13961 [WQF88947.1]; CDEST_14891 [WQF89877.1]; CDEST_13556 [WQF88542.1]; CDEST_05211 [WQF80197.1]; CDEST_05489 [WQF80475.1]; CDEST_12666 [WQF87652.1]; CDEST_11024 [WQF86010.1]; CDEST_12141 [WQF87127.1]; CDEST_10819 [WQF85805.1]; CDEST_03195 [WQF78181.1]; CDEST_05099 [WQF80085.1]; CDEST_03748 [WQF78734.1]; CDEST_08440 [WQF83426.1]; CDEST_08985 [WQF83971.1]; CDEST_09661 [WQF84647.1]; CDEST_08441 [WQF83427.1]; CDEST_00344 [WQF75330.1]; CDEST_00397 [WQF75383.1]; CDEST_00059 [WQF75045.1]
GT3 (1): CDEST_04664 [WQF79650.1]
GT4 (5): CDEST_06019 [WQF81005.1]; CDEST_05806 [WQF80792.1]; CDEST_07423 [WQF82409.1]; CDEST_07051 [WQF82037.1]; CDEST_06640 [WQF81626.1]
GT8 (5): CDEST_13355 [WQF88341.1]; CDEST_14703 (fragment) [WQF89689.1]; CDEST_10563 [WQF85549.1]; CDEST_11325 [WQF86311.1]; CDEST_04826 [WQF79812.1]
GT15 (4): CDEST_10674 [WQF85660.1]; CDEST_04749 [WQF79735.1]; CDEST_09082 (fragment) [WQF84068.1]; CDEST_00050 [WQF75036.1]
GT17 (2): CDEST_03336 [WQF78322.1]; CDEST_04609 [WQF79595.1]
GT20 (3): CDEST_03645 [WQF78631.1]; CDEST_03951 [WQF78937.1]; CDEST_09395 [WQF84381.1]
GT21 (1): CDEST_04415 [WQF79401.1]
GT22 (4): CDEST_10757 [WQF85743.1]; CDEST_02670 [WQF77656.1]; CDEST_00477 [WQF75463.1]; CDEST_00675 [WQF75661.1]
GT24 (1): CDEST_10198 [WQF85184.1]
GT31 (2): CDEST_07252 [WQF82238.1]; CDEST_08572 [WQF83558.1]
GT32 (9): CDEST_14365 [WQF89351.1]; CDEST_07757 [WQF82743.1]; CDEST_11880 [WQF86866.1]; CDEST_04057 [WQF79043.1]; CDEST_09518 [WQF84504.1]; CDEST_02103 (fragment) [WQF77089.1]; CDEST_00099 (fragment) [WQF75085.1]; CDEST_01934 (fragment) [WQF76920.1]; CDEST_01915 (fragment) [WQF76901.1]
GT33 (1): CDEST_11033 [WQF86019.1]
GT34 (2): CDEST_06657 [WQF81643.1]; CDEST_02719 [WQF77705.1]
GT35 (1): CDEST_05170 [WQF80156.1]
GT39 (3): CDEST_14634 [WQF89620.1]; CDEST_06321 [WQF81307.1]; CDEST_03186 [WQF78172.1]
GT41 (1): CDEST_14665 [WQF89651.1]
GT48 (1): CDEST_10161 [WQF85147.1]
GT50 (1): CDEST_12722 [WQF87708.1]
GT57 (2): CDEST_02636 [WQF77622.1]; CDEST_01240 [WQF76226.1]
GT58 (1): CDEST_10661 [WQF85647.1]
GT59 (1): CDEST_10639 [WQF85625.1]
GT61 (1): CDEST_06048 [WQF81034.1]
GT62 (3): CDEST_13381 [WQF88367.1]; CDEST_02910 [WQF77896.1]; CDEST_08402 [WQF83388.1]
GT66 (1): CDEST_09942 [WQF84928.1]
GT69 (4): CDEST_14074 [WQF89060.1]; CDEST_03185 [WQF78171.1]; CDEST_09128 [WQF84114.1]; CDEST_08567 [WQF83553.1]
GT71 (4): CDEST_12084 [WQF87070.1]; CDEST_11728 [WQF86714.1]; CDEST_09599 [WQF84585.1]; CDEST_00017 [WQF75003.1]
GT76 (1): CDEST_09142 [WQF84128.1]
GT90 (6): CDEST_13774 [WQF88760.1]; CDEST_14282 [WQF89268.1]; CDEST_12499 [WQF87485.1]; CDEST_10471 [WQF85457.1]; CDEST_09313 [WQF84299.1]; CDEST_01205 [WQF76191.1]
GTnc (7): CDEST_07658 [WQF82644.1]; CDEST_07581 [WQF82567.1]; CDEST_07712 [WQF82698.1]; CDEST_11100 [WQF86086.1]; CDEST_04026 [WQF79012.1]; CDEST_09770 [WQF84756.1]; CDEST_01052 [WQF76038.1]
PL1 (15): CDEST_13165 [WQF88151.1]; CDEST_15115 [WQF90101.1]; CDEST_07561 [WQF82547.1]; CDEST_05449 [WQF80435.1]; CDEST_07176 [WQF82162.1]; CDEST_07435 [WQF82421.1]; CDEST_11600 [WQF86586.1]; CDEST_11392 [WQF86378.1]; CDEST_09701 [WQF84687.1]; CDEST_08716 [WQF83702.1]; CDEST_09368 [WQF84354.1]; CDEST_09426 [WQF84412.1]; CDEST_09517 [WQF84503.1]; CDEST_01698 [WQF76684.1]; CDEST_00399 [WQF75385.1]
PL1+CBM1 (2): CDEST_05824 [WQF80810.1]; CDEST_11674 [WQF86660.1]
PL3 (15): CDEST_06261 [WQF81247.1]; CDEST_10591 [WQF85577.1]; CDEST_10489 [WQF85475.1]; CDEST_11096 [WQF86082.1]; CDEST_12030 [WQF87016.1]; CDEST_11965 (fragment) [WQF86951.1]; CDEST_03818 [WQF78804.1]; CDEST_04004 [WQF78990.1]; CDEST_09706 [WQF84692.1]; CDEST_09809 [WQF84795.1]; CDEST_10364 [WQF85350.1]; CDEST_10233 [WQF85219.1]; CDEST_02447 [WQF77433.1]; CDEST_01471 [WQF76457.1]; CDEST_00409 [WQF75395.1]
PL4 (7): CDEST_05383 [WQF80369.1]; CDEST_11393 [WQF86379.1]; CDEST_12221 [WQF87207.1]; CDEST_11812 [WQF86798.1]; CDEST_11669 [WQF86655.1]; CDEST_12902 [WQF87888.1]; CDEST_07926 [WQF82912.1]
PL9 (4): CDEST_12450 [WQF87436.1]; CDEST_12085 [WQF87071.1]; CDEST_11379 [WQF86365.1]; CDEST_10211 [WQF85197.1]
PL11 (1): CDEST_07063 [WQF82049.1]
PL26 (1): CDEST_08681 [WQF83667.1]
PL27 (1): CDEST_09196 [WQF84182.1]
PL42 (1): CDEST_14974 [WQF89960.1]
CE1 (4): CDEST_06195 [WQF81181.1]; CDEST_05849 [WQF80835.1]; CDEST_11305 [WQF86291.1]; CDEST_12103 [WQF87089.1]
CE1+CBM1 (1): CDEST_03866 [WQF78852.1]
CE4 (6): CDEST_07696 [WQF82682.1]; CDEST_03835 [WQF78821.1]; CDEST_09845 [WQF84831.1]; CDEST_10226 [WQF85212.1]; CDEST_09971 [WQF84957.1]; CDEST_00237 [WQF75223.1]
CE4+CBM18+CBM18 (1): CDEST_08025 [WQF83011.1]
CE5 (15): CDEST_07343 [WQF82329.1]; CDEST_05477 [WQF80463.1]; CDEST_06180 [WQF81166.1]; CDEST_11987 [WQF86973.1]; CDEST_10737 [WQF85723.1]; CDEST_11478 [WQF86464.1]; CDEST_04490 [WQF79476.1]; CDEST_08969 [WQF83955.1]; CDEST_10310 [WQF85296.1]; CDEST_08468 [WQF83454.1]; CDEST_09694 [WQF84680.1]; CDEST_01514 [WQF76500.1]; CDEST_01501 [WQF76487.1]; CDEST_02353 [WQF77339.1]; CDEST_02357 [WQF77343.1]
CE5+CBM24+CBM24 (1): CDEST_10491 [WQF85477.1]
CE8 (4): CDEST_13460 [WQF88446.1]; CDEST_10403 [WQF85389.1]; CDEST_09700 [WQF84686.1]; CDEST_08081 [WQF83067.1]
CE8+CE8+CE8+CE8+CE8 (1): CDEST_05629 [WQF80615.1]
CE8+PL1 (1): CDEST_13915 [WQF88901.1]
CE9 (1): CDEST_08788 [WQF83774.1]
CE12 (5): CDEST_03795 [WQF78781.1]; CDEST_04417 [WQF79403.1]; CDEST_03567 [WQF78553.1]; CDEST_02522 [WQF77508.1]; CDEST_02562 [WQF77548.1]
CE15 (1): CDEST_12838 (fragment) [WQF87824.1]
CE16 (3): CDEST_11594 [WQF86580.1]; CDEST_11926 [WQF86912.1]; CDEST_08534 [WQF83520.1]
CEnc (4): CDEST_11931 [WQF86917.1]; CDEST_03902 [WQF78888.1]; CDEST_07896 [WQF82882.1]; CDEST_02485 [WQF77471.1]
AA1 (19): CDEST_13204 [WQF88190.1]; CDEST_13937 [WQF88923.1]; CDEST_15132 [WQF90118.1]; CDEST_14448 [WQF89434.1]; CDEST_13602 [WQF88588.1]; CDEST_13544 [WQF88530.1]; CDEST_05780 [WQF80766.1]; CDEST_07771 [WQF82757.1]; CDEST_06576 [WQF81562.1]; CDEST_10589 [WQF85575.1]; CDEST_11781 [WQF86767.1]; CDEST_11780 [WQF86766.1]; CDEST_12738 (fragment) [WQF87724.1]; CDEST_04396 [WQF79382.1]; CDEST_04394 [WQF79380.1]; CDEST_03103 (fragment) [WQF78089.1]; CDEST_03104 (fragment) [WQF78090.1]; CDEST_09135 [WQF84121.1]; CDEST_08317 [WQF83303.1]
AA2 (8): CDEST_05685 [WQF80671.1]; CDEST_11726 [WQF86712.1]; CDEST_10932 [WQF85918.1]; CDEST_12064 [WQF87050.1]; CDEST_11471 [WQF86457.1]; CDEST_03201 (fragment) [WQF78187.1]; CDEST_10223 [WQF85209.1]; CDEST_00341 [WQF75327.1]
AA3 (33): CDEST_13916 [WQF88902.1]; CDEST_13453 [WQF88439.1]; CDEST_13059 [WQF88045.1]; CDEST_15086 [WQF90072.1]; CDEST_15011 [WQF89997.1]; CDEST_07364 [WQF82350.1]; CDEST_06102 [WQF81088.1]; CDEST_07783 [WQF82769.1]; CDEST_06080 [WQF81066.1]; CDEST_05709 [WQF80695.1]; CDEST_05421 [WQF80407.1]; CDEST_07122 [WQF82108.1]; CDEST_10495 [WQF85481.1]; CDEST_10643 [WQF85629.1]; CDEST_11712 [WQF86698.1]; CDEST_10823 [WQF85809.1]; CDEST_10600 [WQF85586.1]; CDEST_11362 [WQF86348.1]; CDEST_11972 [WQF86958.1]; CDEST_10547 (fragment) [WQF85533.1]; CDEST_11032 [WQF86018.1]; CDEST_10535 [WQF85521.1]; CDEST_10942 [WQF85928.1]; CDEST_13000 [WQF87986.1]; CDEST_03862 [WQF78848.1]; CDEST_04168 [WQF79154.1]; CDEST_09262 (fragment) [WQF84248.1]; CDEST_08927 [WQF83913.1]; CDEST_08854 [WQF83840.1]; CDEST_08647 [WQF83633.1]; CDEST_00263 [WQF75249.1]; CDEST_02598 [WQF77584.1]; CDEST_00515 [WQF75501.1]
AA4 (2): CDEST_14239 [WQF89225.1]; CDEST_08730 [WQF83716.1]
AA5 (4): CDEST_13046 (fragment) [WQF88032.1]; CDEST_03052 [WQF78038.1]; CDEST_05190 [WQF80176.1]; CDEST_10222 [WQF85208.1]
AA6 (1): CDEST_12799 [WQF87785.1]
AA7 (5): CDEST_11911 [WQF86897.1]; CDEST_11900 [WQF86886.1]; CDEST_04475 [WQF79461.1]; CDEST_00443 [WQF75429.1]; CDEST_01633 [WQF76619.1]
AA8 (1): CDEST_08998 [WQF83984.1]
AA8+AA12 (1): CDEST_11816 [WQF86802.1]
AA8+AA3 (2): CDEST_15010 [WQF89996.1]; CDEST_14269 [WQF89255.1]
AA8+AA3+CBM1 (1): CDEST_13446 [WQF88432.1]
AA9 (20): CDEST_14161 [WQF89147.1]; CDEST_13584 [WQF88570.1]; CDEST_13474 [WQF88460.1]; CDEST_13276 [WQF88262.1]; CDEST_15243 [WQF90229.1]; CDEST_14160 [WQF89146.1]; CDEST_07295 [WQF82281.1]; CDEST_06939 [WQF81925.1]; CDEST_06258 [WQF81244.1]; CDEST_05620 [WQF80606.1]; CDEST_07534 [WQF82520.1]; CDEST_11968 [WQF86954.1]; CDEST_12843 [WQF87829.1]; CDEST_12052 [WQF87038.1]; CDEST_03767 [WQF78753.1]; CDEST_10413 [WQF85399.1]; CDEST_10235 [WQF85221.1]; CDEST_09298 [WQF84284.1]; CDEST_01838 [WQF76824.1]; CDEST_00381 [WQF75367.1]
AA9+CBM1 (3): CDEST_11611 [WQF86597.1]; CDEST_09523 [WQF84509.1]; CDEST_02542 [WQF77528.1]
AA9+CBM1+CBM1 (1): CDEST_04201 [WQF79187.1]
AA9+CBM18 (1): CDEST_05343 [WQF80329.1]
AA11 (3): CDEST_06338 [WQF81324.1]; CDEST_04719 [WQF79705.1]; CDEST_09777 [WQF84763.1]
AA12 (5): CDEST_05296 [WQF80282.1]; CDEST_11238 (fragment) [WQF86224.1]; CDEST_11239 (fragment) [WQF86225.1]; CDEST_11240 (fragment) [WQF86226.1]; CDEST_03910 [WQF78896.1]
AA13+CBM20 (1): CDEST_07162 [WQF82148.1]
AA16 (3): CDEST_11602 [WQF86588.1]; CDEST_09571 [WQF84557.1]; CDEST_02580 [WQF77566.1]
CBM1 (3): CDEST_05957 [WQF80943.1]; CDEST_10295 [WQF85281.1]; CDEST_00027 [WQF75013.1]
CBM1+CE15 (1): CDEST_10928 [WQF85914.1]
CBM1+CE16 (1): CDEST_06024 [WQF81010.1]
CBM1+GH12 (1): CDEST_05973 [WQF80959.1]
CBM1+GH5 (4): CDEST_11903 [WQF86889.1]; CDEST_12855 [WQF87841.1]; CDEST_10246 [WQF85232.1]; CDEST_00254 [WQF75240.1]
CBM1+GH6 (1): CDEST_15135 [WQF90121.1]
CBM1+PL3 (1): CDEST_13949 [WQF88935.1]
CBM18+CBM18+CBM18+CBM18 (1): CDEST_09764 [WQF84750.1]
CBM18+CBM18+CE4 (1): CDEST_10113 [WQF85099.1]
CBM18+CE4+CBM18+CBM18 (3): CDEST_06175 [WQF81161.1]; CDEST_00061 [WQF75047.1]; CDEST_00055 [WQF75041.1]
CBM18+CE4+CBM18+CBM18+CBM18+CBM18+CBM18 (1): CDEST_01413 [WQF76399.1]
CBM18+GH16 (1): CDEST_00042 [WQF75028.1]
CBM18+GH18 (4): CDEST_13932 (fragment) [WQF88918.1]; CDEST_15265 (fragment) [WQF90251.1]; CDEST_13024 [WQF88010.1]; CDEST_08354 [WQF83340.1]
CBM21 (1): CDEST_01651 [WQF76637.1]
CBM35+GH26 (1): CDEST_14937 [WQF89923.1]
CBM48 (1): CDEST_13956 [WQF88942.1]
CBM48+GH13 (1): CDEST_06345 [WQF81331.1]
CBM50 (8): CDEST_13139 [WQF88125.1]; CDEST_07289 [WQF82275.1]; CDEST_12854 [WQF87840.1]; CDEST_05082 [WQF80068.1]; CDEST_00130 [WQF75116.1]; CDEST_02365 [WQF77351.1]; CDEST_01699 [WQF76685.1]; CDEST_02323 [WQF77309.1]
CBM50+CBM18+GH18 (1): CDEST_10644 [WQF85630.1]
CBM50+CBM50 (7): CDEST_13023 [WQF88009.1]; CDEST_12503 [WQF87489.1]; CDEST_04071 [WQF79057.1]; CDEST_09640 [WQF84626.1]; CDEST_08351 [WQF83337.1]; CDEST_08352 [WQF83338.1]; CDEST_02419 [WQF77405.1]
CBM50+CBM50+CBM50 (2): CDEST_13931 [WQF88917.1]; CDEST_15166 [WQF90152.1]
CBM50+CBM50+CBM50+CBM18+GH18 (1): CDEST_15168 [WQF90154.1]
CBM50+CBM50+CBM50+CBM50 (1): CDEST_04604 [WQF79590.1]
CBM50+CBM50+CBM50+CBM50+CBM50 (1): CDEST_13020 [WQF88006.1]
CBM50+CBM50+CBM50+CBM50+CBM50+CBM50 (1): CDEST_10646 [WQF85632.1]
CBM63 (2): CDEST_02713 [WQF77699.1]; CDEST_03570 [WQF78556.1]
CBMnc (1): CDEST_04982 [WQF79968.1]